Pathway: Starch and sucrose metabolism - Bradyrhizobium dasycarpae
KEGG pathway bdy00500
Organism: Bradyrhizobium dasycarpae (Prokaryotes > Bacteria > Alphaproteobacteria > Bradyrhizobium)
Projected from a reference pathway through KEGG orthologs, so not all of it need apply to this organism.
Only part of this genome's gene assignments is listed here.
Class: Metabolism > Carbohydrate metabolism

## Trehalose biosynthesis, D-glucose-1P => trehalose (module M00565, partly present)
(1) D-Glucose 1-phosphate => ADP-glucose. ATP + D-Glucose 1-phosphate <=> Diphosphate + ADP-glucose (R00948, EC 2.7.7.27). Catalysed by glucose-1-phosphate adenylyltransferase: glgC (ACETMP_31475).
(2) ADP-glucose => Amylose. Reaction R02421.
(3) Amylose => Starch. Reaction R02110.
(4) Starch => Maltodextrin. Reaction R11261.
(5) Maltodextrin <=> 1-alpha-D-[(1->4)-alpha-D-Glucosyl](n-1)-alpha-D-glucopyranoside (R01824, EC 5.4.99.15). Catalysed by (1->4)-alpha-D-glucan 1-alpha-D-glucosylmutase: treY (ACETMP_30090).
(6) 1-alpha-D-[(1->4)-alpha-D-Glucosyl](n-1)-alpha-D-glucopyranoside => alpha,alpha-Trehalose. 1-alpha-D-[(1->4)-alpha-D-Glucosyl](n-1)-alpha-D-glucopyranoside + H2O <=> alpha,alpha-Trehalose + Maltodextrin (R11256, EC 3.2.1.141). Catalysed by maltooligosyltrehalose trehalohydrolase: treZ (ACETMP_04315), treZ (ACETMP_30095).

## Further reactions
Starch => D-Glucose 1-phosphate. Starch + Orthophosphate <=> Amylose + D-Glucose 1-phosphate (R02111, EC 2.4.1.1). Catalysed by 4-alpha-glucanotransferase: malQ (ACETMP_30120).
D-Glucose 1-phosphate <=> D-Glucose 6-phosphate (R08639, EC 5.4.2.2). Catalysed by phosphoglucomutase: pgm (ACETMP_15775).
Maltose => D-Glucose + Amylose. Amylose + n D-Glucose <=> n Maltose (R05196, EC 2.4.1.25). Catalysed by 4-alpha-glucanotransferase: malQ.
